Faah
Organism: Rattus norvegicus (translated from human by orthology)
Identifier: P97612
Protein name: Fatty-acid amide hydrolase 1

Regulation collected from pathway and interaction resources:
1. Ikzf1 induces transcription of Faah [ExTRI, NTNU.Curated; PMID 15606754]